RNA biosynthesis > DNA-dependent RNA polymerase (Pol) complexes > Pol IV catalytic components > subunit 1
Avicennia marina, MapMan bin assignment (PLAZA 5.0)

Identifier: 15.1.4.1
Parent bin: RNA biosynthesis > DNA-dependent RNA polymerase (Pol) complexes > Pol IV catalytic components

Genes assigned to this bin (1):
- MSTRG.25571
